Organism: Thalassospira profundimaris. Proteins placed by automatic annotation (unreviewed entries).

Other members. Genes: TH30_11375 (A0A367WWG5), TH25_12560 (A0A367X8E1)

Pathway: nitrate reduction (assimilation) (nitrogen metabolism) in Thalassospira profundimaris.
